Organism: Arcanobacterium phocae. Proteins placed by automatic annotation (unreviewed entries).

Sub-pathway: FAD from FMN
Step 1 of 1: FAD synthase (EC 2.7.7.2); riboflavin kinase (EC 2.7.1.26). Genes: SAMN04489737_1636 (A0A1H2LMB3)
  FMN + ATP + H(+) = FAD + diphosphate [RHEA:17237]
  riboflavin + ATP = FMN + ADP + H(+) [RHEA:14357]

Pathway: FAD biosynthesis (cofactor biosynthesis) in Arcanobacterium phocae.
